MapMan bin: Carbohydrate metabolism > sorbitol metabolism > sorbitol dehydrogenase
Species: Asparagus officinalis
Database: MapMan bin assignment (PLAZA 5.0)
Identifier: 3.5.2
Parent bin: Carbohydrate metabolism > sorbitol metabolism

Genes assigned to this bin (1):
- evm.TU.AsparagusV1_01.1730.V1.1
